Glycogen biosynthesis in Flavobacterium pectinovorum

Class: Glycan biosynthesis. Proteins placed by automatic annotation (unreviewed entries).

Member: starch synthase (EC 2.4.1.21). Genes: glgA (EAH81_19490, A0A502EL12)
  [(1->4)-alpha-D-glucosyl](n) + ADP-alpha-D-glucose = [(1->4)-alpha-D-glucosyl](n+1) + ADP + H(+) [RHEA:18189]
Other members. Genes: glgB (EAH81_19480, A0A502EN32)
